Glutathione metabolism in Azospirillum palustre

Class: Sulfur metabolism. Proteins placed by automatic annotation (unreviewed entries).

Member: gamma-glutamyltransferase (EC 2.3.2.2); glutathione gamma-glutamate hydrolase (EC 3.4.19.13). Genes: ggt (CRT60_08450, A0A2B8BKQ1)
  an N-terminal (5-L-glutamyl)-[peptide] + an alpha-amino acid = 5-L-glutamyl amino acid + an N-terminal L-alpha-aminoacyl-[peptide] [RHEA:23904]
  glutathione + H2O = L-cysteinylglycine + L-glutamate [RHEA:28807]
  an S-substituted glutathione + H2O = an S-substituted L-cysteinylglycine + L-glutamate [RHEA:59468]
